A KEGG organism pathway
Organism: Neisseria weaveri (Prokaryotes > Bacteria > Betaproteobacteria > Neisseria)
Projected from a reference pathway through KEGG orthologs, so not all of it need apply to this organism.

Reaction sequence 1
Step 1: Acetyl-CoA <=> Acetyl phosphate. Acetyl-CoA + Orthophosphate <=> CoA + Acetyl phosphate (R00230, EC 2.3.1.8). Catalysed by phosphate acetyltransferase: pta (SAMEA3174300_1132).
Step 2: Acetyl phosphate <=> Acetate. ATP + Acetate <=> ADP + Acetyl phosphate (R00315, EC 2.7.2.1). Catalysed by acetate kinase: ackA_1 (SAMEA3174300_0730), ackA_2 (SAMEA3174300_1351).

This pathway is Taurine and hypotaurine metabolism - Neisseria weaveri.
KEGG pathway nwe00430
Class: Metabolism > Metabolism of other amino acids

Modules complete in this genome
- Phosphate acetyltransferase-acetate kinase pathway, acetyl-CoA => acetate (M00579)
